Pyrimidine metabolism in Cecembia lonarensis LW9
Subsystem of EMBL GEMs Cecembia lonarensis LW9, a genome-scale metabolic model of Cecembia lonarensis LW9. It holds 4 reactions and 3 genes.
The model file names no subsystems; reactions are grouped by the subsystem or pathway that their identifiers have in BiGG, VMH, KEGG or MetaCyc, so a group may be only a fragment of its pathway.

reaction | equation | compartment | EC | gene rule | PMID
DCMPDA: DCMP deaminase | DCMP + H+ + H2O <=> DUMP + Ammonium | cytosol | 3.5.4.12 | WP_040400630.1 | -
DCTPD2: DCTP deaminase | CTP + H+ + H2O => Ammonium + UTP | cytosol | 3.5.4.13 | WP_009185203.1 | -
ITCY: ITP:cytidine 5'-phosphotransferase | Cytidine + ITP => CMP + H+ + IDP | cytosol | 2.7.1.48 | WP_009184898.1 | -
URIK3: Uridine kinase (ITP:Uridine) | ITP + Uridine => H+ + IDP + UMP | cytosol | 2.7.1.48 | WP_009184898.1 | -